Organism: Cucumis sativus L.
Source: MapMan bin assignment (PLAZA 5.0)

Beta-1,3-galactosidase (1):
CsaV3_2G016740

MapMan bin: Cell wall organisation > hemicellulose > arabinogalactan > modification
Identifier: 21.2.5.2
Parent bin: Cell wall organisation > hemicellulose > arabinogalactan
Child terms with annotated genes: Cell wall organisation > hemicellulose > arabinogalactan > modification > beta-1,3-galactosidase (GH43) (1)
